MapMan bin: Vesicle trafficking > post-Golgi trafficking > coat protein recruiting > ARF-GTPase activation
Species: Carica papaya
Database: MapMan bin assignment (PLAZA 5.0)
Identifier: 22.3.2.3
Parent bin: Vesicle trafficking > post-Golgi trafficking > coat protein recruiting
Child terms with annotated genes: Vesicle trafficking > post-Golgi trafficking > coat protein recruiting > ARF-GTPase activation > class I ARF-GAP protein (5); Vesicle trafficking > post-Golgi trafficking > coat protein recruiting > ARF-GTPase activation > class II ARF-GAP protein (3); Vesicle trafficking > post-Golgi trafficking > coat protein recruiting > ARF-GTPase activation > class III ARF-GAP protein (1)

Vesicle trafficking > post-Golgi trafficking > coat protein recruiting > ARF-GTPase activation > class I ARF-GAP protein (5):
- Cpa.g.sc13.160
- Cpa.g.sc13.161
- Cpa.g.sc2.56
- Cpa.g.sc2.57
- Cpa.g.sc38.90

Vesicle trafficking > post-Golgi trafficking > coat protein recruiting > ARF-GTPase activation > class II ARF-GAP protein (3):
- Cpa.g.sc80.112
- Cpa.g.sc27.110
- Cpa.g.sc11.174

Vesicle trafficking > post-Golgi trafficking > coat protein recruiting > ARF-GTPase activation > class III ARF-GAP protein (1):
- Cpa.g.sc223.8
